Lipid IV(A) biosynthesis in Glaciecola punicea ACAM 611

Class: Glycolipid biosynthesis. Proteins placed by automatic annotation (unreviewed entries).

Sub-pathway: lipid IV(A) from (3R)-3-hydroxytetradecanoyl-[acyl-carrier-protein] and UDP-N-acetyl-alpha-D-glucosamine
Step 1 of 6: acyl-[acyl-carrier-protein]--UDP-N-acetylglucosamine O-acyltransferase (EC 2.3.1.129). Genes: lpxA (GPUN_1428, H5TB75)
  a (3R)-hydroxyacyl-[ACP] + UDP-N-acetyl-alpha-D-glucosamine = a UDP-3-O-[(3R)-3-hydroxyacyl]-N-acetyl-alpha-D-glucosamine + holo-[ACP] [RHEA:67812]
Step 2 of 6: UDP-3-O-acyl-N-acetylglucosamine deacetylase (EC 3.5.1.108). Genes: lpxC (GPUN_2282, H5TDM0)
  a UDP-3-O-[(3R)-3-hydroxyacyl]-N-acetyl-alpha-D-glucosamine + H2O = a UDP-3-O-[(3R)-3-hydroxyacyl]-alpha-D-glucosamine + acetate [RHEA:67816]
Step 4 of 6: UDP-2,3-diacylglucosamine diphosphatase (EC 3.6.1.54). Genes: lpxH (GPUN_1144, H5TAE6)
  UDP-2-N,3-O-bis[(3R)-3-hydroxytetradecanoyl]-alpha-D-glucosamine + H2O = 2-N,3-O-bis[(3R)-3-hydroxytetradecanoyl]-alpha-D-glucosaminyl 1-phosphate + UMP + 2 H(+) [RHEA:25213]
Step 6 of 6: tetraacyldisaccharide 4'-kinase (EC 2.7.1.130). Genes: lpxK (GPUN_1093, H5TA97)
  a lipid A disaccharide + ATP = a lipid IVA + ADP + H(+) [RHEA:67840]
